# Cell wall organisation > Casparian strip formation > regulatory protein (MYB36)

Organism: Chenopodium quinoa
Source: MapMan bin assignment (PLAZA 5.0)

Genes assigned to this bin (1):
- AUR62039999

Identifier: 21.10.1
Parent bin: Cell wall organisation > Casparian strip formation
